# Cytoskeleton organisation > microtubular network > microtubule dynamics > cortical microtubule organisation > regulatory protein (CORD)

Organism: Trochodendron aralioides
Source: MapMan bin assignment (PLAZA 5.0)

Genes assigned to this bin (10):
- TAR362G0289
- TAR369G0294
- TAR371G0352
- TAR376G0756
- TAR624G0890
- TAR629G1975
- TAR633G0810
- TAR636G0934
- TAR680G0005
- TAR680G0006

Identifier: 20.1.5.4.2
Parent bin: Cytoskeleton organisation > microtubular network > microtubule dynamics > cortical microtubule organisation
